A KEGG organism pathway
Organism: Corynebacterium bovis (Prokaryotes > Bacteria > Actinomycetota > Corynebacterium)
Genes are placed on KEGG's reference pathway by orthology. The organism may not use every step.
Only part of this genome's gene assignments is listed here.

Reactions
(2E)-5-Methylhexa-2,4-dienoyl-CoA => 3-Hydroxy-5-methylhex-4-enoyl-CoA. (2E)-5-Methylhexa-2,4-dienoyl-CoA + H2O <=> 3-Hydroxy-5-methylhex-4-enoyl-CoA (R08093, EC 4.2.1.17). Catalysed by enoyl-CoA hydratase: echA8 (CBOVI_08400); 3-hydroxyacyl-CoA dehydrogenase / enoyl-CoA hydratase / 3-hydroxybutyryl-CoA epimerase: fadJ (CBOVI_09640).
3-Hydroxy-5-methylhex-4-enoyl-CoA => 5-Methyl-3-oxo-4-hexenoyl-CoA. 3-Hydroxy-5-methylhex-4-enoyl-CoA + NAD+ <=> 5-Methyl-3-oxo-4-hexenoyl-CoA + NADH + H+ (R08094, EC 1.1.1.35). Catalysed by 3-hydroxyacyl-CoA dehydrogenase / enoyl-CoA hydratase / 3-hydroxybutyryl-CoA epimerase: fadJ.
cis-2-Methyl-5-isopropylhexa-2,5-dienoyl-CoA => 3-Hydroxy-2,6-dimethyl-5-methylene-heptanoyl-CoA. cis-2-Methyl-5-isopropylhexa-2,5-dienoyl-CoA + H2O <=> 3-Hydroxy-2,6-dimethyl-5-methylene-heptanoyl-CoA (R06411, EC 4.2.1.17). Catalysed by enoyl-CoA hydratase: echA8; 3-hydroxyacyl-CoA dehydrogenase / enoyl-CoA hydratase / 3-hydroxybutyryl-CoA epimerase: fadJ.
trans-2-Methyl-5-isopropylhexa-2,5-dienoyl-CoA => 3-Hydroxy-2,6-dimethyl-5-methylene-heptanoyl-CoA. trans-2-Methyl-5-isopropylhexa-2,5-dienoyl-CoA + H2O <=> 3-Hydroxy-2,6-dimethyl-5-methylene-heptanoyl-CoA (R06412, EC 4.2.1.17). Catalysed by enoyl-CoA hydratase: echA8; 3-hydroxyacyl-CoA dehydrogenase / enoyl-CoA hydratase / 3-hydroxybutyryl-CoA epimerase: fadJ.

This pathway is Pinene, camphor and geraniol degradation - Corynebacterium bovis.
KEGG pathway cbov00907
Class: Metabolism > Metabolism of terpenoids and polyketides
